Organism: Roseicitreum antarcticum. Proteins placed by automatic annotation (unreviewed entries).

Sub-pathway: dimethylallyl diphosphate from (2E)-4-hydroxy-3-methylbutenyl diphosphate
Step 1 of 1: 4-hydroxy-3-methylbut-2-enyl diphosphate reductase (EC 1.17.7.4). Genes: ispH (SAMN04488238_10791, A0A1H3AQI9)
  isopentenyl diphosphate + 2 oxidized [2Fe-2S]-[ferredoxin] + H2O = (2E)-4-hydroxy-3-methylbut-2-enyl diphosphate + 2 reduced [2Fe-2S]-[ferredoxin] + 2 H(+) [RHEA:24488]
  dimethylallyl diphosphate + 2 oxidized [2Fe-2S]-[ferredoxin] + H2O = (2E)-4-hydroxy-3-methylbut-2-enyl diphosphate + 2 reduced [2Fe-2S]-[ferredoxin] + 2 H(+) [RHEA:24825]

Sub-pathway: dimethylallyl diphosphate from isopentenyl diphosphate
Step 1 of 1: isopentenyl-diphosphate Delta-isomerase (EC 5.3.3.2). Genes: idi (SAMN04488238_10144, A0A1H2QN08)
  isopentenyl diphosphate = dimethylallyl diphosphate [RHEA:23284]

Pathway: dimethylallyl diphosphate biosynthesis (isoprenoid biosynthesis) in Roseicitreum antarcticum.
